1,6-anhydro-N-acetylmuramate degradation in Siphonobacter curvatus

Class: Amino-sugar metabolism. Proteins placed by automatic annotation (unreviewed entries).

Member: anhydro-N-acetylmuramic acid kinase (EC 2.7.1.170). Genes: anmK (C5O19_15945, A0A2S7IJK8)
  1,6-anhydro-N-acetyl-beta-muramate + ATP + H2O = N-acetyl-D-muramate 6-phosphate + ADP + H(+) [RHEA:24952]
